D-erythroascorbate biosynthesis in Aaosphaeria arxii CBS 175.79

Class: Cofactor biosynthesis. Proteins placed by automatic annotation (unreviewed entries).

Sub-pathway: dehydro-D-arabinono-1,4-lactone from D-arabinose
Step 2 of 2: D-arabinono-1,4-lactone oxidase (EC 1.1.3.37). Genes: BU24DRAFT_427003 (A0A6A5XCZ9)
  D-arabinono-1,4-lactone + O2 = dehydro-D-arabinono-1,4-lactone + H2O2 + H(+) [RHEA:23756]
